Organism: Anopheles culicifacies. Proteins placed by automatic annotation (unreviewed entries).

Sub-pathway: XMP from IMP
Step 1 of 1: IMP dehydrogenase (EC 1.1.1.205). Genes: ACUA023300 (A0A182MPN7)
  IMP + NAD(+) + H2O = XMP + NADH + H(+) [RHEA:11708]

Pathway: XMP biosynthesis via de novo pathway (purine metabolism) in Anopheles culicifacies.
